Organism: Yersinia ruckeri. Proteins placed by automatic annotation (unreviewed entries).

Sub-pathway: phenylpyruvate from prephenate
Step 1 of 1: prephenate dehydratase (EC 4.2.1.51); chorismate mutase (EC 5.4.99.5). Genes: pheA (NCTC10476_01275, A0A0A5FUQ1)
  prephenate + H(+) = 3-phenylpyruvate + CO2 + H2O [RHEA:21648]
  chorismate = prephenate [RHEA:13897]

Pathway: L-phenylalanine biosynthesis (amino-acid biosynthesis) in Yersinia ruckeri.
